Organism: Solanum lycopersicum
Source: MapMan bin assignment (PLAZA 5.0)

Genes assigned to this bin (2):
- Solyc08g041850.4
- LOC101263529 (homogentisate phytyltransferase 1, chloroplastic)

MapMan bin: Redox homeostasis > tocopherol biosynthesis > homogentisate phytyltransferase (VTE2/HPT)
Identifier: 10.6.3
Parent bin: Redox homeostasis > tocopherol biosynthesis
